Fatty acid biosynthesis in Mycobacterium heckeshornense

Class: Lipid metabolism. Proteins placed by automatic annotation (unreviewed entries).

Other members. Genes: acpM (MHEC_19200, A0A2G8AWY9)
